Ectoine biosynthesis in Pelagirhabdus alkalitolerans

Class: Amine and polyamine biosynthesis. Proteins placed by automatic annotation (unreviewed entries).

Sub-pathway: L-ectoine from L-aspartate 4-semialdehyde
Step 1 of 3: diaminobutyrate--2-oxoglutarate transaminase (EC 2.6.1.76). Genes: SAMN05421734_10587 (A0A1G6JM38)
  L-2,4-diaminobutanoate + 2-oxoglutarate = L-aspartate 4-semialdehyde + L-glutamate [RHEA:11160]
Step 2 of 3: diaminobutyrate acetyltransferase (EC 2.3.1.178). Genes: ectA (SAMN05421734_10586, A0A1G6JLV0)
  L-2,4-diaminobutanoate + acetyl-CoA = (2S)-4-acetamido-2-aminobutanoate + CoA + H(+) [RHEA:16901]
Step 3 of 3: ectoine synthase (EC 4.2.1.108). Genes: ectC (SAMN05421734_10588, A0A1G6JN19)
  (2S)-4-acetamido-2-aminobutanoate = L-ectoine + H2O [RHEA:17281]
